Organism: Micromonospora rifamycinica. Proteins placed by automatic annotation (unreviewed entries).

Sub-pathway: 2-oxobutanoate from pyruvate
Step 1 of 3: (R)-citramalate synthase (EC 2.3.3.21). Genes: GA0070623_2379 (A0A125Q170)
  pyruvate + acetyl-CoA + H2O = (3R)-citramalate + CoA + H(+) [RHEA:19045]

Sub-pathway: L-isoleucine from 2-oxobutanoate
Step 1 of 4: acetolactate synthase (EC 2.2.1.6). Genes: GA0070623_2389 (A0A109IL13), GA0070623_2390 (A0A1C5ICK8)
  2 pyruvate + H(+) = (2S)-2-acetolactate + CO2 [RHEA:25249]
Step 2 of 4: ketol-acid reductoisomerase (NADP(+)) (EC 1.1.1.86); ketol-acid reductoisomerase [NAD(P)(+)] (EC 1.1.1.383). Genes: ilvC (GA0070623_2388, A0A109IL51)
  (2R)-2,3-dihydroxy-3-methylbutanoate + NADP(+) = (2S)-2-acetolactate + NADPH + H(+) [RHEA:22068]
  (2R,3R)-2,3-dihydroxy-3-methylpentanoate + NADP(+) = (S)-2-ethyl-2-hydroxy-3-oxobutanoate + NADPH + H(+) [RHEA:13493]
Step 3 of 4: dihydroxy-acid dehydratase (EC 4.2.1.9). Genes: ilvD (GA0070623_2392, A0A1C5IC97)
  (2R,3R)-2,3-dihydroxy-3-methylpentanoate = (S)-3-methyl-2-oxopentanoate + H2O [RHEA:27694]
  (2R)-2,3-dihydroxy-3-methylbutanoate = 3-methyl-2-oxobutanoate + H2O [RHEA:24809]
Step 4 of 4: branched-chain-amino-acid transaminase (EC 2.6.1.42). Genes: GA0070623_1217 (A0A125Q0Q1)
  L-isoleucine + 2-oxoglutarate = (S)-3-methyl-2-oxopentanoate + L-glutamate [RHEA:24801]
  L-valine + 2-oxoglutarate = 3-methyl-2-oxobutanoate + L-glutamate [RHEA:24813]
  L-leucine + 2-oxoglutarate = 4-methyl-2-oxopentanoate + L-glutamate [RHEA:18321]
Step 4 of 4: branched-chain-amino-acid transaminase (EC 2.6.1.42). Genes: GA0070623_2383 (A0A109IIM2)
  L-valine + 2-oxoglutarate = 3-methyl-2-oxobutanoate + L-glutamate [RHEA:24813]
  L-leucine + 2-oxoglutarate = 4-methyl-2-oxopentanoate + L-glutamate [RHEA:18321]
  L-isoleucine + 2-oxoglutarate = (S)-3-methyl-2-oxopentanoate + L-glutamate [RHEA:24801]

Pathway: L-isoleucine biosynthesis (amino-acid biosynthesis) in Micromonospora rifamycinica.
